A KEGG organism pathway
Organism: Cobetia amphilecti (Prokaryotes > Bacteria > other Gammaproteobacteria > Cobetia)
Genes are placed on KEGG's reference pathway by orthology. The organism may not use every step.

Genes
  LCW13_11540: polysaccharide pyruvyl transferase family protein [K16710]
  cysE (LCW13_14455): serine O-acetyltransferase [K00640; EC 2.3.1.30]

This pathway is Exopolysaccharide biosynthesis - Cobetia amphilecti.
KEGG pathway camh00543
Class: Metabolism > Glycan biosynthesis and metabolism
